Photosynthesis > photophosphorylation > ATP synthase complex > membrane CF0 subcomplex > subunit c
Beta vulgaris subsp. vulgaris, MapMan bin assignment (MapMan store resource 534)

Identifier: 1.1.9.1.4
Parent bin: Photosynthesis > photophosphorylation > ATP synthase complex > membrane CF0 subcomplex

Genes assigned to this bin (2):
- bv_038090_xsdg
- alg63276.1
